# Protein processing in endoplasmic reticulum - Schizosaccharomyces osmophilus (fission yeast)
KEGG pathway som04141
Organism: Schizosaccharomyces osmophilus (fission yeast) (Eukaryotes > Fungi > Ascomycetes > Schizosaccharomycetes)
The steps and any description are KEGG's general ones. This genome's genes are matched to them by orthology.
Only part of this genome's gene assignments is listed here.
Class: Genetic Information Processing > Folding, sorting and degradation

## Interactions and regulation (reference wiring, genes placed by orthology)
Key: -> activation, -| inhibition, => induced expression, =| repressed expression, --- binding, -+- dissociation, ..> indirect effect, -/- lost interaction, ... state change.
sec13/sec31 --- sec2302 group (sec2302, sec231, sfb3, sec24, SOMG_02159 [SEC24]); sar1
spo14 -> sar1
ero12 -> pdi1 group (pdi1, pdi2, mpd1, pdi4, pdi3)
ubx3 --- cdc48
npl4 --- cdc48; ufd1

## Genes
ost4 (SOMG_05121): dolichyl-diphosphooligosaccharide---protein glycosyltransferase subunit 4 [K00730]
ghs1 (SOMG_00810): mannosyl-oligosaccharide glucosidase [K01228; EC 3.2.1.106]
ngl1 (SOMG_01366): peptide-N4-(N-acetyl-beta-glucosaminyl)asparagine amidase [K01456; EC 3.5.1.52]
skp1 (SOMG_01359): SCF ubiquitin ligase complex subunit Skp1 [K03094]
tif211 (SOMG_00325): translation initiation factor eIF2 alpha subunit [K03237]
sks2 (SOMG_01376): heat shock protein, Hsp70 family, ribosome associated Sks2 [K03283]
ssa1 (SOMG_02777): Hsp70 family heat shock protein Ssa1 [K03283]
ssa2 (SOMG_04935): Hsp70 family heat shock protein Ssa2 [K03283]
cul1 (SOMG_03286): cullin 1 [K03347]
rbx1 (SOMG_01994): SCF complex, Cul4-RING and CLRC ubiquitin ligase ligase E3 subunit Rbx1 [K03868; EC 2.3.2.32]
hsp90 (SOMG_04605): Hsp90 chaperone [K04079]
dsk2 (SOMG_00757): UBA domain protein Dph1/Dsk2 [K04523]
ubc6 (SOMG_01850): ubiquitin-conjugating enzyme E2 J2 [K04554; EC 2.3.2.23]
ubc7 (SOMG_01517): ubiquitin-conjugating enzyme E2 G2 [K04555; EC 2.3.2.23]
gls2 (SOMG_00355): mannosyl-oligosaccharide alpha-1,3-glucosidase [K05546; EC 3.2.1.207]
ubc4 (SOMG_02285): ubiquitin-conjugating enzyme E2 D [K06689; EC 2.3.2.23]
stt3 (SOMG_02435): dolichyl-diphosphooligosaccharide---protein glycosyltransferase [K07151; EC 2.4.99.18]
sss1 (SOMG_01662): translocon gamma subunit Sss1 [K07342]
sar1 (SOMG_00595): ADP-ribosylation factor Sar1 [K07953; EC 3.6.5.-]
cnx1 (SOMG_02694): calnexin Cnx1 [K08054]
gbs1 (SOMG_03026): protein kinase C substrate 80K-H [K08288]
ire1 (SOMG_01992): serine/threonine-protein kinase/endoribonuclease IRE1 [K08852; EC 2.7.11.1, 3.1.26.-]
sbh1 (SOMG_00125): translocon beta subunit Sbh1 [K09481]
lsh1 (SOMG_03410): hypoxia up-regulated 1 [K09486]
bip1 (SOMG_01839): ER heat shock protein BiP [K09490; EC 5.6.1.10]
xdj1 (SOMG_01040): DnaJ homolog subfamily A member 2 [K09503]
mas5 (SOMG_01386): DnaJ homolog subfamily A member 2 [K09503]
sec63 (SOMG_03208): translocation protein SEC63 [K09540]
fes1 (SOMG_00497): hsp70-interacting protein [K09562]
pdi1 (SOMG_03414): ER protein disulfide isomerase [K09580; EC 5.3.4.1]
pdi2 (SOMG_02659): ER protein disulfide isomerase Pdi2 [K09584; EC 5.3.4.1]
mpd1 (SOMG_02727): thioredoxin family protein Mpd1 [K09584; EC 5.3.4.1]
SOMG_04857: lectin family glycoprotein receptor [K10082]
mnl1 (SOMG_04677): ER degradation enhancer, mannosidase alpha-like 1 [K10084]
yos9 (SOMG_02093): protein OS-9 [K10088]
ubc15 (SOMG_00689): ubiquitin-conjugating enzyme E2 G1 [K10575; EC 2.3.2.23]
ufd2 (SOMG_02704): ubiquitin conjugation factor E4 B [K10597; EC 2.3.2.27]
hrd1 (SOMG_00971): E3 ubiquitin-protein ligase synoviolin [K10601; EC 2.3.2.27]
doa10 (SOMG_03807): E3 ubiquitin-protein ligase MARCH6 [K10661; EC 2.3.2.27]
rhp23 (SOMG_01117): Rad23-like protein Rhp23 [K10839]
sec61 (SOMG_00178): translocon alpha subunit Sec61 [K10956]
sec6102 (SOMG_03206): translocon subunit Sec61-like protein [K10956]
ero12 (SOMG_02975): ERO1-like protein beta [K10976; EC 1.8.4.-]
gpt1 (SOMG_02287): UDP-glucose:glycoprotein glucosyltransferase [K11718; EC 2.4.1.-]
sec62 (SOMG_03290): ER protein translocation subcomplex subunit Sec62 [K12275]
ost1 (SOMG_02917): dolichyl-diphosphooligosaccharide---protein glycosyltransferase subunit 1 (ribophorin I) [K12666]
ost2 (SOMG_02377): dolichyl-diphosphooligosaccharide---protein glycosyltransferase subunit DAD1/OST2 [K12668]
ost3 (SOMG_01881): oligosaccharyltransferase gamma subunit Ost3 [K12669]
wbp1 (SOMG_04490): dolichyl-diphosphooligosaccharide---protein glycosyltransferase subunit DDOST/WBP1 [K12670]
cdc48 (SOMG_01892): AAA family ATPase involved in ubiquitin-mediated protein degradation Cdc48 [K13525]
otu1 (SOMG_00280): ubiquitin thioesterase OTU1 [K13719; EC 3.1.2.-]
SOMG_01734: Der1-like (degradation in the ER) family [K13989]
SOMG_02510: hsp16-like protein [K13993]
pdi4 (SOMG_00743): protein disulfide-isomerase [K13996; EC 5.3.4.1]
pdi3 (SOMG_01288): protein disulfide-isomerase [K13996; EC 5.3.4.1]
scj1 (SOMG_00458): DnaJ-related protein SCJ1 [K14002]
spo14 (SOMG_01514): WD repeat protein Spo14 [K14003]
sec13 (SOMG_00463): GATOR2-SEACAT complex/COPII-coated vesicle component/nuclear pore outer ring WD repeat protein Sec13 [K14004]
sec31 (SOMG_01246): COPII-coated vesicle component Sec31 [K14005]
sec2302 (SOMG_01030): COPII cargo receptor subunit Sec23b [K14006]
sec231 (SOMG_04317): COPII cargo receptor subunit Sec23a [K14006]
sfb3 (SOMG_01337): COPII-coated vesicle component Sfb3 [K14007]
SOMG_02159: zinc finger, Sec23/Sec24-type [K14007]
sec24 (SOMG_03828): coincidence detector Sec24/Sfb2 subunit [K14007]
ubx3 (SOMG_02032): UBX domain protein Ubx3, Cdc48 cofactor [K14012]
npl4 (SOMG_02193): nuclear protein localization protein 4 [K14015]
ufd1 (SOMG_03448): ubiquitin fusion degradation protein 1 [K14016]
lub1 (SOMG_05005): phospholipase A-2-activating protein [K14018]
cue1 (SOMG_04239): coupling of ubiquitin conjugation to ER degradation protein 1 [K14022]
hrd3 (SOMG_00865): SEL1 protein [K14026]
hrd302 (SOMG_03507): SEL1 protein [K14026]
mns1 (SOMG_00776): mannosyl-oligosaccharide 1,2-alpha-mannosidase [K23741; EC 3.2.1.209]
